Organism: Sarcophilus harrisii. Proteins placed by automatic annotation (unreviewed entries).

Sub-pathway: protein N(6)-(lipoyl)lysine from octanoyl-[acyl-carrier-protein]
Step 1 of 2: lipoyl(octanoyl) transferase (EC 2.3.1.181). Genes: LIPT2 (A0A7N4PQ31)
  octanoyl-[ACP] + L-lysyl-[protein] = N(6)-octanoyl-L-lysyl-[protein] + holo-[ACP] + H(+) [RHEA:17665]
Step 2 of 2: lipoyl synthase (EC 2.8.1.8). Genes: LIAS (A0A7N4P9L4)
  [[Fe-S] cluster scaffold protein carrying a second [4Fe-4S](2+) cluster] + N(6)-octanoyl-L-lysyl-[protein] + 2 oxidized [2Fe-2S]-[ferredoxin] + 2 S-adenosyl-L-methionine + 4 H(+) = [[Fe-S] cluster scaffold protein] + N(6)-[(R)-dihydrolipoyl]-L-lysyl-[protein] + 4 Fe(3+) + 2 hydrogen sulfide + 2 5'-deoxyadenosine + 2 L-methionine + 2 reduced [2Fe-2S]-[ferredoxin] [RHEA:16585]

Pathway: protein lipoylation via endogenous pathway (protein modification) in Sarcophilus harrisii.
